One subsystem of EMBL GEMs Nocardioides alkalitolerans DSM 16699, a genome-scale metabolic model of Nocardioides alkalitolerans DSM 16699: 22 reactions and 21 genes.
The model file names no subsystems; reactions are grouped by the subsystem or pathway that their identifiers have in BiGG, VMH, KEGG or MetaCyc, so a group may be only a fragment of its pathway.

reaction | equation | compartment | EC | gene rule | PMID
3-deoxy-D-arabino-heptulosonate 7-phosphate synthetase | D-Erythrose 4-phosphate + H2O + Phosphoenolpyruvate → 2-Dehydro-3-deoxy-D-arabino-heptonate 7-phosphate + Phosphate | cytosol | 2.5.1.54 | WP_028473737.1 | -
3-dehydroquinate synthase | 2-Dehydro-3-deoxy-D-arabino-heptonate 7-phosphate → 3-Dehydroquinate + Phosphate | cytosol | 4.2.3.4 | WP_028471606.1 | -
3-dehydroquinate dehydratase, irreversible | 3-Dehydroquinate → 3-Dehydroshikimate + H2O | cytosol | 4.2.1.10 | WP_028471605.1 | -
Shikimate dehydrogenase | 3-Dehydroshikimate + H+ + NADPH ⇌ NADP+ + Shikimate | cytosol | 1.1.1.282 | WP_028471609.1 or WP_052337214.1 | -
Shikimate kinase | ATP + Shikimate → ADP + H+ + Shikimate 5-phosphate | cytosol | 2.7.1.71 | WP_028471607.1 | -
3-phosphoshikimate 1-carboxyvinyltransferase | Phosphoenolpyruvate + Shikimate 5-phosphate ⇌ 5-O-(1-Carboxyvinyl)-3-phosphoshikimate + Phosphate | cytosol | 2.5.1.19 | WP_084540946.1 or WP_084541239.1 | -
Chorismate synthase | 5-O-(1-Carboxyvinyl)-3-phosphoshikimate → Chorismate + Phosphate | cytosol | 4.2.3.5 | WP_028471608.1 | -
Anthranilate synthase | Chorismate + L-Glutamine → Anthranilate + L-Glutamate + H+ + Pyruvate | cytosol | 4.1.3.27 | WP_028474294.1 or WP_028474295.1 | -
Anthranilate phosphoribosyltransferase | Anthranilate + 5-Phospho-alpha-D-ribose 1-diphosphate → Diphosphate + N-(5-Phospho-D-ribosyl)anthranilate | cytosol | 2.4.2.18 | WP_028471997.1 or WP_028474294.1 | -
Phosphoribosylanthranilate isomerase (irreversible) | N-(5-Phospho-D-ribosyl)anthranilate → 1-(2-Carboxyphenylamino)-1-deoxy-D-ribulose 5-phosphate | cytosol | 5.3.1.24 | WP_028473258.1 or WP_028473695.1 | -
Indole-3-glycerol-phosphate synthase | 1-(2-Carboxyphenylamino)-1-deoxy-D-ribulose 5-phosphate + H+ → C'-(3-Indolyl)-glycerol 3-phosphate + CO2 + H2O | cytosol | 4.1.1.48 | WP_028473689.1 | -
Tryptophan synthase (indoleglycerol phosphate) | C'-(3-Indolyl)-glycerol 3-phosphate + L-Serine → Glyceraldehyde 3-phosphate + H2O + L-Tryptophan | cytosol | 4.2.1.20 | WP_028473688.1 and WP_084541325.1 | -
Tryptophan synthase (indoleglycerol phosphate) | C'-(3-Indolyl)-glycerol 3-phosphate → Glyceraldehyde 3-phosphate + Indole | cytosol | 4.2.1.20 | WP_028473688.1 and WP_084541325.1 | -
Tryptophan synthase (indole) | Indole + L-Serine → H2O + L-Tryptophan | cytosol | 4.2.1.20 | WP_028473688.1 and WP_084541325.1 | -
Phenylalanine transaminase | 2-Oxoglutarate + L-Phenylalanine ⇌ L-Glutamate + Phenylpyruvate | cytosol | 2.6.1.9 | WP_028472154.1 or WP_028472479.1 | -
Tyrosine transaminase | 2-Oxoglutarate + L-Tyrosine ⇌ 3-(4-Hydroxyphenyl)pyruvate + L-Glutamate | cytosol | 2.6.1.1, 2.6.1.5, 2.6.1.57 | WP_028472154.1 | -
Indolepyruvate ferredoxin oxidoreductase (phenylpyvurate) | CoA + Phenylpyruvate + Ferredoxin (oxidized form 4:2) ⇌ CO2 + H+ + Phenylacetyl-CoA + Ferredoxin (reduced form 4:2) | cytosol | - | - | -
Chorismate mutase | Chorismate → Prephenate | cytosol | 5.4.99.5 | WP_028474117.1 or WP_084541487.1 | -
Prephenate dehydrogenase | NAD+ + Prephenate → 3-(4-Hydroxyphenyl)pyruvate + CO2 + NADH | cytosol | 1.3.1.12 | WP_084541239.1 or WP_084541487.1 | -
Prephenate dehydratase | H+ + Prephenate → CO2 + H2O + Phenylpyruvate | cytosol | 4.2.1.91 | WP_028474117.1 | -
Quinate dehydrogenase | NAD+ + Quinate ⇌ 3-Dehydroquinate + 2 H+ + NADH | cytosol | 1.1.1.282 | WP_052337214.1 | -
Indole 3 pyruvate decarboxylase | H+ + Indolepyruvate ⇌ CO2 + Indole 3 acetaldehyde | cytosol | 4.1.1.74 | - | -

Genes: WP_028471997.1, WP_028474294.1, WP_028474295.1, WP_028474117.1, WP_084541487.1, WP_028471608.1, WP_028473737.1, WP_028471606.1, WP_028471605.1, WP_028473689.1, WP_028472154.1, WP_028472479.1, WP_084541239.1, WP_028473258.1, WP_028473695.1, WP_084540946.1, WP_052337214.1, WP_028471609.1, WP_028471607.1, WP_028473688.1, WP_084541325.1

Subsystem: Tyrosine, Tryptophan, and Phenylalanine Metabolism